Amino sugar and nucleotide sugar metabolism in Paenibacillus timonensis
Subsystem of 225915.5 (emmamglass/ProbioticsAndWomensHealth), a genome-scale metabolic model of Paenibacillus timonensis. It holds 23 reactions and 39 genes.
The model file names no subsystems; reactions are grouped by the subsystem or pathway that their identifiers have in BiGG, VMH, KEGG or MetaCyc, so a group may be only a fragment of its pathway.
Gene identifiers with a prefix, such as pchi:PC41400_19405, appear to be sequence matches in KEGG and can belong to other species.

1. chitobiose N-acetylglucosaminohydrolase, EC 3.2.1.52
   Chitobiose + H2O ⇌ 2 N-Acetyl-beta-D-glucosamine  (cytosol)
   Genes: pchi:PC41400_19405 or plw:D5F53_20260 or plen:EIM92_21270 or hhd:HBHAL_2473 or pth:PTH_2281 or rmg:Rhom172_1941 or abra:BN85314460 or aaxa:NCTC10138_00181 or plut:EI981_09710

2. Protein-N(pai)-phosphohistidine:sugar N(pai)-phosphotransferase, EC 2.7.1.69
   N-Acetyl-beta-D-glucosamine + Protein N-pros-phosphohistidine ⇌ N-Acetyl-D-glucosamine 6-phosphate + Protein histidine  (cytosol)
   Genes: pyg:AWM70_05640

3. N-Acetyl-D-glucosamine 6-phosphate 2-epimerase, EC 5.1.3.9
   N-Acetyl-D-glucosamine 6-phosphate ⇌ N-Acetylmannosamine 6-phosphate  (cytosol)
   Genes: plut:EI981_23335

4. N-Acetylmuramate 6-Phosphate Hydro-Lyase (N-Acetyl-D-Glucosamine 6-Phosphate Forming), EC 4.2.1.126
   2-acetamido-3-O-[(1R)-1-carboxylatoethyl]-2-deoxy-6-O-phosphonato-beta-D-glucopyranose + H2O ⇌ D-Lactate + N-Acetyl-D-glucosamine 6-phosphate  (cytosol)
   Genes: ges:VT84_22695 or plut:EI981_26060

5. N-Acetyl-D-glucosamine-6-phosphate amidohydrolase, EC 3.5.1.25
   H2O + N-Acetyl-D-glucosamine 6-phosphate ⇌ Acetate + D-Glucosamine phosphate  (cytosol)
   Genes: plen:EIM92_21010

6. D-Glucosamine-6-Phosphate Aminohydrolase (Ketol Isomerizing), EC 3.5.99.6
   D-Glucosamine phosphate + H2O ⇌ 6-O-phosphonato-beta-D-fructofuranose + NH3  (cytosol)
   Genes: plut:EI981_23435

7. Phosphoglucosamine Mutase, EC 5.4.2.10
   D-Glucosamine phosphate ⇌ D-Glucosamine1-phosphate  (cytosol)
   Genes: plut:EI981_24955

8. Glucosamine-1-Phosphate N-Acetyltransferase, EC 2.3.1.157
   D-Glucosamine1-phosphate + Acetyl-CoA → CoA + H+ + N-Acetyl-D-glucosamine1-phosphate  (cytosol)
   Genes: plut:EI981_00190

9. Udp-N-Acetylglucosamine Diphosphorylase, EC 2.7.7.23
   UTP + N-Acetyl-D-glucosamine1-phosphate ⇌ PPi + UDP-N-acetylglucosamine  (cytosol)
   Genes: plut:EI981_00190

10. Phosphoenolpyruvate:Udp-N-Acetyl-D-Glucosamine 1-Carboxyvinyl-Transferase, EC 2.5.1.7
   UDP-N-acetylglucosamine + Phosphoenolpyruvate → UDP-N-acetylglucosamine enolpyruvate + Phosphate  (cytosol)
   Genes: nbe:Back2_03000 or plen:EIM92_06390 or plen:EIM92_12600 or gym:GYMC10_0128

11. UDP-N-acetylmuramate:NADP+ oxidoreductase, EC 1.1.1.158, 1.3.1.98
   UDP-MurNAc + NADP ⇌ NADPH + H+ + UDP-N-acetylglucosamine enolpyruvate  (cytosol)
   Genes: plen:EIM92_12595 or plut:EI981_15390

12. UDP-N-acetylmuramate:NADP+ oxidoreductase, EC 1.1.1.158, 1.3.1.98
   UDP-MurNAc + NAD ⇌ NADH + H+ + UDP-N-acetylglucosamine enolpyruvate  (cytosol)
   Genes: plen:EIM92_12595 or plut:EI981_15390

13. Udp-N-Acetylglucosamine Hydro-Lyase (Inverting; Udp-2-Acetamido-2,6-Dideoxy-Beta-L-Arabino-Hexos-4-Ulose-Forming), EC 4.2.1.115
   UDP-N-acetylglucosamine → UDP-2-acetamido-2,6-dideoxy-beta-L-arabino-4-hexulose + H2O  (cytosol)
   Genes: bson:S101395_00295 or tco:Theco_0165 or plen:EIM92_21070

14. Udp-4-Amino-4,6-Dideoxy-N-Acetyl-Beta-L-Altrosamine:2-Oxoglutarate Aminotransferase, EC 2.6.1.92
   UDP-2-acetamido-4-amino-2,4,6-trideoxy-beta-L-altrose + 2-Oxoglutarate ⇌ L-Glutamate + UDP-2-acetamido-2,6-dideoxy-beta-L-arabino-4-hexulose  (cytosol)
   Genes: clt:CM240_1652

15. UDP-N-acetyl-D-glucosamine 2-epimerase, EC 5.1.3.14
   UDP-N-acetylglucosamine ⇌ UDP-N-acetyl-D-mannosamine  (cytosol)
   Genes: plut:EI981_26630 or plen:EIM92_21075

16. UDP-N-acetyl-D-glucosamine:NAD+ 6-oxidoreductase, EC 1.1.1.136
   H2O + 2 NAD + UDP-N-acetylglucosamine ⇌ UDP-N-acetyl-D-glucosaminouronate + 2 NADH + 3 H+  (cytosol)
   Genes: bmyc:DJ92_2327 or plen:EIM92_13320 or plut:EI981_27140 or plen:EIM92_21040

17. Atp:D-Glucosamine 6-Phosphotransferase, EC 2.7.1.1, 2.7.1.8
   GLUM + ATP ⇌ ADP + H+ + D-Glucosamine phosphate  (cytosol)
   Genes: gph:GEMMAAP_10410

18. Protein-N(pai)-phosphohistidine:sugar N(pai)-phosphotransferase, EC 2.7.1.69
   N-Acetylmuramate + Protein N-pros-phosphohistidine ⇌ 2-acetamido-3-O-[(1R)-1-carboxylatoethyl]-2-deoxy-6-O-phosphonato-beta-D-glucopyranose + Protein histidine  (cytosol)
   Genes: plut:EI981_17030

19. phosphoenolpyruvate:2,4-bis(acetylamino)-2,4,6-trideoxy-beta-L-altropyranose transferase (phosphate-hydrolysing, 2,7-acetylamino-transfering, 2-carboxy-2-oxoethyl-forming), EC 2.5.1.97
   2,4-Bis(acetamido)-2,4,6-trideoxy-beta-L-altropyranose + H2O + Phosphoenolpyruvate → 5,7-Bis(acetylamino)-3,5,7,9-tetradeoxy-L-glycero-alpha-L-manno-2-nonulopyranosonic acid + Phosphate  (cytosol)
   Genes: dat:HRM2_36740

20. CDP-4-dehydro-3,6-dideoxy-D-glucose:NAD+ 3-oxydoreductase, EC 1.17.1.1
   CDP-4-dehydro-3,6-dideoxy-D-glucose + H2O + NAD ⇌ CDP-4-dehydro-6-deoxy-D-glucose + NADH + H+  (cytosol)
   Genes: slim:SCL_2116

21. CDP-4-dehydro-3,6-dideoxy-D-glucose:NADP+ 3-oxydoreductase, EC 1.17.1.1
   H2O + NADP + CDP-4-dehydro-3,6-dideoxy-D-glucose ⇌ NADPH + H+ + CDP-4-dehydro-6-deoxy-D-glucose  (cytosol)
   Genes: slim:SCL_2116

22. RXN-1223, EC 3.13.1.1
   UDP-glucose + Sulfite ⇌ UDP-6-sulfoquinovose + H2O  (cytosol)
   Genes: tap:GZ22_07990

23. rxn04703, EC 1.1.1.-
   H2O + 2 NAD + UDP-N-acetyl-D-galactosamine ⇌ UDP-N-acetyl-D-galactosaminuronic acid + 2 NADH + 3 H+  (cytosol)
   Genes: gym:GYMC10_2036

Genes: nbe:Back2_03000, plen:EIM92_06390, plen:EIM92_12600, gym:GYMC10_0128, pchi:PC41400_19405, plw:D5F53_20260, plen:EIM92_21270, hhd:HBHAL_2473, pth:PTH_2281, rmg:Rhom172_1941, abra:BN85314460, aaxa:NCTC10138_00181, plut:EI981_09710, bson:S101395_00295, tco:Theco_0165, plen:EIM92_21070, plut:EI981_00190, plut:EI981_26630, plen:EIM92_21075, bmyc:DJ92_2327, plen:EIM92_13320, plut:EI981_27140, plen:EIM92_21040, plen:EIM92_12595, plut:EI981_15390, plut:EI981_23435, dat:HRM2_36740, slim:SCL_2116, clt:CM240_1652, pyg:AWM70_05640, plut:EI981_24955, tap:GZ22_07990, plut:EI981_23335, plut:EI981_17030, ges:VT84_22695, plut:EI981_26060, gph:GEMMAAP_10410, plen:EIM92_21010, gym:GYMC10_2036